# Fatty acid degradation - Azospirillum lipoferum
KEGG pathway ali00071
Organism: Azospirillum lipoferum (Prokaryotes > Bacteria > Alphaproteobacteria > Azospirillum)
Genes are placed on KEGG's reference pathway by orthology. The organism may not use every step.
Class: Metabolism > Lipid metabolism

beta-Oxidation (module M00087, complete in this genome)
Step 1: Palmitoyl-CoA => trans-Hexadec-2-enoyl-CoA. Palmitoyl-CoA + FAD <=> trans-Hexadec-2-enoyl-CoA + FADH2 (R01279, EC 1.3.8.7). Catalysed by acyl-CoA dehydrogenase: AZOLI_p10522, AZOLI_p50312.
Step 2: trans-Hexadec-2-enoyl-CoA <=> (S)-3-Hydroxyhexadecanoyl-CoA. (S)-3-Hydroxyhexadecanoyl-CoA <=> trans-Hexadec-2-enoyl-CoA + H2O (R04738, EC 4.2.1.17). Catalysed by enoyl-CoA hydratase: paaF1 (AZOLI_3178).
Step 3: (S)-3-Hydroxyhexadecanoyl-CoA <=> 3-Oxopalmitoyl-CoA. (S)-3-Hydroxyhexadecanoyl-CoA + NAD+ <=> 3-Oxopalmitoyl-CoA + NADH + H+ (R04737, EC 1.1.1.35). Catalysed by 3-hydroxyacyl-CoA dehydrogenase: phbB2 (AZOLI_p10514), phbB1 (AZOLI_p30356), pimF (AZOLI_p30575).
Step 4: 3-Oxopalmitoyl-CoA <=> Tetradecanoyl-CoA + Acetyl-CoA. Tetradecanoyl-CoA + Acetyl-CoA <=> CoA + 3-Oxopalmitoyl-CoA (R03991, EC 2.3.1.16). Catalysed by acetyl-CoA acyltransferase: phbA1 (AZOLI_p30357).
Step 5: Tetradecanoyl-CoA => trans-Tetradec-2-enoyl-CoA. Tetradecanoyl-CoA + FAD <=> trans-Tetradec-2-enoyl-CoA + FADH2 (R03990, EC 1.3.8.7). Catalysed by acyl-CoA dehydrogenase: AZOLI_p10522, AZOLI_p50312.
Step 6: trans-Tetradec-2-enoyl-CoA <=> (S)-3-Hydroxytetradecanoyl-CoA. (S)-3-Hydroxytetradecanoyl-CoA <=> trans-Tetradec-2-enoyl-CoA + H2O (R04740, EC 4.2.1.17). Catalysed by enoyl-CoA hydratase: paaF1.
Step 7: (S)-3-Hydroxytetradecanoyl-CoA <=> 3-Oxotetradecanoyl-CoA. (S)-3-Hydroxytetradecanoyl-CoA + NAD+ <=> 3-Oxotetradecanoyl-CoA + NADH (R04739, EC 1.1.1.35). Catalysed by 3-hydroxyacyl-CoA dehydrogenase: phbB2, phbB1, pimF.
Step 8: 3-Oxotetradecanoyl-CoA <=> Lauroyl-CoA + Acetyl-CoA. Lauroyl-CoA + Acetyl-CoA <=> CoA + 3-Oxotetradecanoyl-CoA (R03858, EC 2.3.1.16). Catalysed by acetyl-CoA acyltransferase: phbA1.
Step 9: Lauroyl-CoA => 2-trans-Dodecenoyl-CoA. Lauroyl-CoA + FAD <=> 2-trans-Dodecenoyl-CoA + FADH2 (R03857, EC 1.3.8.7). Catalysed by acyl-CoA dehydrogenase: AZOLI_p10522, AZOLI_p50312.
Step 10: 2-trans-Dodecenoyl-CoA <=> (S)-3-Hydroxydodecanoyl-CoA. (S)-3-Hydroxydodecanoyl-CoA <=> 2-trans-Dodecenoyl-CoA + H2O (R04170, EC 4.2.1.17). Catalysed by enoyl-CoA hydratase: paaF1.
Step 11: (S)-3-Hydroxydodecanoyl-CoA <=> 3-Oxododecanoyl-CoA. (S)-3-Hydroxydodecanoyl-CoA + NAD+ <=> 3-Oxododecanoyl-CoA + NADH + H+ (R04741, EC 1.1.1.35). Catalysed by 3-hydroxyacyl-CoA dehydrogenase: phbB2, phbB1, pimF.
Step 12: 3-Oxododecanoyl-CoA <=> Decanoyl-CoA + Acetyl-CoA. Decanoyl-CoA + Acetyl-CoA <=> CoA + 3-Oxododecanoyl-CoA (R04742, EC 2.3.1.16). Catalysed by acetyl-CoA acyltransferase: phbA1.
Step 13: Decanoyl-CoA => trans-Dec-2-enoyl-CoA. Decanoyl-CoA + FAD <=> trans-Dec-2-enoyl-CoA + FADH2 (R04754, EC 1.3.8.7). Catalysed by acyl-CoA dehydrogenase: AZOLI_p10522, AZOLI_p50312.
Step 14: trans-Dec-2-enoyl-CoA <=> (S)-Hydroxydecanoyl-CoA. (S)-Hydroxydecanoyl-CoA <=> trans-Dec-2-enoyl-CoA + H2O (R04744, EC 4.2.1.17). Catalysed by enoyl-CoA hydratase: paaF1.
Step 15: (S)-Hydroxydecanoyl-CoA <=> 3-Oxodecanoyl-CoA. (S)-Hydroxydecanoyl-CoA + NAD+ <=> 3-Oxodecanoyl-CoA + NADH + H+ (R04743, EC 1.1.1.35). Catalysed by 3-hydroxyacyl-CoA dehydrogenase: phbB2, phbB1, pimF.
Step 16: 3-Oxodecanoyl-CoA <=> Octanoyl-CoA + Acetyl-CoA. Octanoyl-CoA + Acetyl-CoA <=> CoA + 3-Oxodecanoyl-CoA (R03778, EC 2.3.1.16). Catalysed by acetyl-CoA acyltransferase: phbA1.
Step 17: Octanoyl-CoA => trans-Oct-2-enoyl-CoA. Octanoyl-CoA + FAD <=> trans-Oct-2-enoyl-CoA + FADH2 (R03777, EC 1.3.8.7). Catalysed by acyl-CoA dehydrogenase: AZOLI_p10522, AZOLI_p50312.
Step 18: trans-Oct-2-enoyl-CoA <=> (S)-3-Hydroxyoctanoyl-CoA. (S)-3-Hydroxyoctanoyl-CoA <=> trans-Oct-2-enoyl-CoA + H2O (R04746, EC 4.2.1.17). Catalysed by enoyl-CoA hydratase: paaF1.
Step 19: (S)-3-Hydroxyoctanoyl-CoA <=> 3-Oxooctanoyl-CoA. (S)-3-Hydroxyoctanoyl-CoA + NAD+ <=> 3-Oxooctanoyl-CoA + NADH + H+ (R04745, EC 1.1.1.35). Catalysed by 3-hydroxyacyl-CoA dehydrogenase: phbB2, phbB1, pimF.
Step 20: 3-Oxooctanoyl-CoA <=> Hexanoyl-CoA + Acetyl-CoA. Hexanoyl-CoA + Acetyl-CoA <=> CoA + 3-Oxooctanoyl-CoA (R04747, EC 2.3.1.16). Catalysed by acetyl-CoA acyltransferase: phbA1.
Step 21: Hexanoyl-CoA => trans-Hex-2-enoyl-CoA. Hexanoyl-CoA + FAD <=> trans-Hex-2-enoyl-CoA + FADH2 (R04751, EC 1.3.8.1, 1.3.8.7). Catalysed by butyryl-CoA dehydrogenase: AZOLI_p10028; acyl-CoA dehydrogenase: AZOLI_p10522, AZOLI_p50312.
Step 22: trans-Hex-2-enoyl-CoA <=> (S)-Hydroxyhexanoyl-CoA. (S)-Hydroxyhexanoyl-CoA <=> trans-Hex-2-enoyl-CoA + H2O (R04749, EC 4.2.1.17). Catalysed by enoyl-CoA hydratase: paaF1.
Step 23: (S)-Hydroxyhexanoyl-CoA <=> 3-Oxohexanoyl-CoA. (S)-Hydroxyhexanoyl-CoA + NAD+ <=> 3-Oxohexanoyl-CoA + NADH + H+ (R04748, EC 1.1.1.35). Catalysed by 3-hydroxyacyl-CoA dehydrogenase: phbB2, phbB1, pimF.
Step 24: 3-Oxohexanoyl-CoA <=> Butanoyl-CoA + Acetyl-CoA. Acetyl-CoA + Butanoyl-CoA <=> CoA + 3-Oxohexanoyl-CoA (R01177, EC 2.3.1.16, 2.3.1.9). Catalysed by acetyl-CoA C-acetyltransferase: phbA3 (AZOLI_2388), atoB (AZOLI_p10029), phbA2 (AZOLI_p10676), phbA4 (AZOLI_p30161); acetyl-CoA acyltransferase: phbA1.
Step 25: Butanoyl-CoA => Crotonoyl-CoA. Butanoyl-CoA + FAD <=> FADH2 + Crotonoyl-CoA (R01175, EC 1.3.8.1, 1.3.8.7). Catalysed by butyryl-CoA dehydrogenase: AZOLI_p10028; acyl-CoA dehydrogenase: AZOLI_p10522, AZOLI_p50312.
Step 26: Crotonoyl-CoA <=> (S)-3-Hydroxybutanoyl-CoA. (S)-3-Hydroxybutanoyl-CoA <=> Crotonoyl-CoA + H2O (R03026, EC 4.2.1.17). Catalysed by enoyl-CoA hydratase: paaF1.
Step 27: (S)-3-Hydroxybutanoyl-CoA <=> Acetoacetyl-CoA. (S)-3-Hydroxybutanoyl-CoA + NAD+ <=> Acetoacetyl-CoA + NADH + H+ (R01975, EC 1.1.1.35). Catalysed by 3-hydroxyacyl-CoA dehydrogenase: phbB2, phbB1, pimF.
Step 28: Acetoacetyl-CoA <=> Acetyl-CoA. 2 Acetyl-CoA <=> CoA + Acetoacetyl-CoA (R00238, EC 2.3.1.16, 2.3.1.9). Catalysed by acetyl-CoA C-acetyltransferase: phbA3, atoB, phbA2, phbA4; acetyl-CoA acyltransferase: phbA1.

Further reactions
- Hexadecanoic acid <=> Palmitoyl-CoA. ATP + Hexadecanoic acid + CoA <=> AMP + Palmitoyl-CoA + Diphosphate (R01280, EC 6.2.1.3). Catalysed by long-chain-fatty-acid---CoA ligase: fadD1 (AZOLI_0308), fad2 (AZOLI_1602), AZOLI_p10194, AZOLI_p10613.
- Glutaryl-CoA => Crotonoyl-CoA. Glutaryl-CoA + FAD <=> FADH2 + Crotonoyl-CoA + CO2 (R02487, EC 1.3.8.6). Catalysed by glutaryl-CoA dehydrogenase: gcdH (AZOLI_p40187).
- Primary alcohol <=> Aldehyde. Primary alcohol + NAD+ <=> Aldehyde + NADH + H+ (R00623, EC 1.1.1.1). Catalysed by S-(hydroxymethyl)glutathione dehydrogenase / alcohol dehydrogenase: frmA (AZOLI_p30144); acetaldehyde dehydrogenase / alcohol dehydrogenase: adhE2 (AZOLI_p10253), adhE (AZOLI_p20688); alcohol dehydrogenase, propanol-preferring: AZOLI_p30374.
- Aldehyde <=> Fatty acid. Aldehyde + NAD+ + H2O <=> Fatty acid + NADH + H+ (R00631, EC 1.2.1.3). Catalysed by aldehyde dehydrogenase (NAD+): AZOLI_p10926.
- Oxidized rubredoxin => Reduced rubredoxin. 2 Reduced rubredoxin + NAD+ + H+ <=> 2 Oxidized rubredoxin + NADH (R02000, EC 1.18.1.3). Catalysed by 3-phenylpropionate/trans-cinnamate dioxygenase ferredoxin reductase component: AZOLI_p11027, AZOLI_p20650.

Modules complete in this genome
- beta-Oxidation, acyl-CoA synthesis (M00086)
- beta-Oxidation (M00087)
